Neuroactive ligand signaling - Mauremys reevesii (Reeves's turtle)
KEGG pathway mrv04082
Organism: Mauremys reevesii (Reeves's turtle) (Eukaryotes > Animals > Reptiles > Testudines)
Genes are placed on KEGG's reference pathway by orthology. The organism may not use every step.
Class: Environmental Information Processing > Signaling molecules and interaction

Neuroactive ligand signaling is a process where receptors and ligands on the cell membrane initiate intracellular signaling pathways. It plays a crucial role in the development of various brain disorders.

Interactions and regulation (reference wiring, genes placed by orthology)
- Key: -> activation, -| inhibition, => induced expression, =| repressed expression, --- binding, -+- dissociation, ..> indirect effect, -/- lost interaction, ... state change.
- L-Glutamate is linked to GRM1/GRM5, GRM2 group (GRM2, GRM3, GRM4, GRM7, GRM8, LOC120388520), GRIN3A group (GRIN3A, GRIN3B, GRIN1, GRIN2A, GRIN2B, GRIN2C, GRIN2D), GRIA1 group (GRIA1, GRIA2, GRIA3, GRIA4), GRIK1 group (GRIK1, GRIK2, GRIK3, GRIK4, GRIK5) and SLC1A1 group (SLC1A1, SLC1A2, SLC1A3, SLC1A7, 120391770 [SLC1A6], 120391721 [SLC1A7]) (relation type not given)
- GRM1/GRM5 -> 120408086 [GNAQ]; GNAS
- 120408086 [GNAQ] -> PLCB4 group (PLCB4, PLCB1, PLCB2, PLCB3)
- PLCB4 group is linked to PRKCA/PRKCB/PRKCG via Diacylglycerol
- GNAS -> ADCY1 group (ADCY1, ADCY2, ADCY3, ADCY5, ADCY6, ADCY7, ADCY8, ADCY9, ADCY4)
- ADCY1 group is linked to PRKACB group (PRKACB, LOC120391063, LOC120391064, LOC120391216, LOC120404799) via 3',5'-Cyclic AMP
- GRM2 group -> GNB5 group (GNB5, GNAI3, GNAI2, GNAO1, GNB1, GNB2, GNB3, GNG3, GNG4, GNG5, GNG7, GNG10, GNGT2, GNG13, GNG2, GNB4, GNG8, 120393873 [GNAI], LOC120370103, 120397047 [GNG11])
- GNB5 group -| ADCY2 group (ADCY1, ADCY2, ADCY3, ADCY5, ADCY6, ADCY7, ADCY8, ADCY9, ADCY4, 120399976 [GABRR], 120401313 [GABRR])
- Calcium cation/Sodium cation is linked to GRIN3A group (relation type not given)
- Sodium cation is linked to GRIA1 group (relation type not given)
- L-Adrenaline/L-Noradrenaline is linked to ADRA1D/ADRA1B/ADRA1A, ADRB1/ADRB2, ADRA2A/ADRA2B/ADRA2C and SLC6A2 (relation type not given)
- ADRA1D/ADRA1B/ADRA1A -> GNA11/120408086 [GNAQ]
- GNA11/120408086 [GNAQ] -> PLCB4 group
- ADRA2A/ADRA2B/ADRA2C -> GNB5 group
- GNB5 group -| ADCY1 group
- ADRB1/ADRB2 -> GNAS
- L-Adrenaline/L-Noradrenaline is linked to SLC18A1/SLC18A2 (relation type not given)
- Sodium cation/Calcium cation is linked to GRIK1 group (relation type not given)
- L-Glutamate is linked to SLC17A8/SLC17A7/SLC17A6 (relation type not given)
- Histamine is linked to HRH1, HRH2/120405921 [HRH2] and HRH3/HRH4/LOC120384231 (relation type not given)
- HRH3/HRH4/LOC120384231 -> GNB5 group
- HRH2/120405921 [HRH2] -> GNAS
- HRH1 -> GNA11/120408086 [GNAQ]
- Histamine is linked to SLC18A1/SLC18A2 (relation type not given)
- 4-Aminobutanoate is linked to GABBR1/GABBR2, GABRA6 group (GABRA6, GABRA1, GABRA3, GABRA5, GABRA4, GABRA2, GABRB2, GABRB3, GABRB1, GABRD, GABRG2, GABRG3, GABRG1, GABRQ, 120399976 [GABRR], 120401313 [GABRR], 120372636 [GABRE]) and SLC6A1 group (SLC6A1, SLC6A11, SLC6A13, 120409381 [SLC6A1], 120409384 [SLC6A1], 120409388 [SLC6A1], 120409494 [SLC6A1], 120409332 [SLC6A12], 120409342 [SLC6A12], 120409357 [SLC6A12]) (relation type not given)
- GABBR1/GABBR2 -> GNB5 group
- Glycine is linked to GLRA1/GLRB/GLRA3 and SLC6A9/SLC6A5 (relation type not given)
- Cl- is linked to GLRA1/GLRB/GLRA3 (relation type not given)
- 4-Aminobutanoate is linked to SLC32A1/LOC120401149 (relation type not given)
- ATP/ADP/UTP is linked to P2RY2 group (P2RY2, P2RY4, P2RY6, P2RY11) (relation type not given)
- P2RY2 group -> GNA11/120408086 [GNAQ]
- ATP is linked to P2RY11 (relation type not given)
- P2RY11 -> GNAS
- Acetylcholine is linked to CHRM1/CHRM3/CHRM5, CHRM2/CHRM4 and CHRNA3 group (CHRNA3, CHRNA4, CHRNB2, CHRNB4, CHRNA6, LOC120373565, LOC120407331) (relation type not given)
- CHRM2/CHRM4 -> GNB5 group
- CHRM1/CHRM3/CHRM5 -> GNA11/120408086 [GNAQ]
- Glycine is linked to SLC32A1/LOC120401149 (relation type not given)
- ADP/UDP-glucose is linked to P2RY13/P2RY12/P2RY14 (relation type not given)
- P2RY13/P2RY12/P2RY14 -> GNB5 group
- ATP is linked to P2RX2/P2RX3/P2RX5 (relation type not given)
- ATP is linked to ADORA1/ADORA3 (relation type not given)
- ADORA1/ADORA3 -> GNAS
- Adenosine is linked to ADORA2A/ADORA2B/LOC120390116 (relation type not given)
- ADORA2A/ADORA2B/LOC120390116 -> GNB5 group
- Sodium cation/Calcium cation is linked to P2RX2/P2RX3/P2RX5 (relation type not given)
- ACHE group (ACHE, LOC120382950, LOC120383003, LOC120383413, LOC120383466, LOC120383467, LOC120383468, LOC120383521, LOC120383605, LOC120383695, LOC120383705, LOC120383856, LOC120383857, LOC120383858, LOC120384053) is linked to CHAT via Choline
- CHAT is linked to SLC18A3 via Acetylcholine
- Sodium cation/Calcium cation is linked to CHRNA3 group (relation type not given)
- POMC -> MC3R/MC4R
- MC3R/MC4R -> GNAS
- ATP is linked to SLC17A9 (relation type not given)
- Dopamine is linked to DRD1, DRD5/120398802 [DRD5] and DRD2/DRD3/DRD4 (relation type not given)
- DRD1 -> 120408086 [GNAQ]
- DRD2/DRD3/DRD4 -> GNB5 group
- GNB5 group -| ADCY5
- DRD5/120398802 [DRD5] -> GNAL/GNAS
- GNAL/GNAS -> ADCY5
- ADCY5 is linked to PRKACB group via 3',5'-Cyclic AMP
- Dopamine is linked to SLC18A1/SLC18A2 (relation type not given)
- AGRP -| MC3R/MC4R
- POMC -> OGFR group (OGFR, OGFRL1, OPRD1, OPRK1, OPRL1, OPRM1)
- OGFR group -> GNB5 group
- PDYN -> OGFR group
- PENK -> OGFR group
- PNOC -> OGFR group
- TAC1 -> TACR1
- TACR1 -> GNA11/120408086 [GNAQ]
- Serotonin is linked to HTR2B/HTR2C/HTR2A, HTR4 group (HTR4, HTR6, HTR7, 120406432 [HTR7]), HTR1B group (HTR1B, HTR1E, HTR1F, HTR1A, HTR5A, LOC120374313), HTR3A group (HTR3A, HTR3B, LOC120383435, LOC120383436, LOC120383437, LOC120384662) and SLC6A4/120386277 [SLC6A4] (relation type not given)
- HTR1B group -> GNB5 group
- HTR4 group -> GNAS
- HTR2B/HTR2C/HTR2A -> GNA11/120408086 [GNAQ]
- TAC1 -> TACR2
- TACR2 -> GNA11/120408086 [GNAQ]
- TAC3 -> TACR3
- TACR3 -> GNA11/120408086 [GNAQ]
- Sodium cation is linked to HTR3A group (relation type not given)
- Serotonin is linked to SLC18A1/SLC18A2 (relation type not given)

Genes
- CHAT (120369091): choline O-acetyltransferase [K00623; EC 2.3.1.6]
- ACHE (120381887): acetylcholinesterase isoform X1 [K01049; EC 3.1.1.7]
- LOC120382950 (120382950): acetylcholinesterase-like [K01049; EC 3.1.1.7]
- LOC120383003 (120383003): LOW QUALITY PROTEIN: acetylcholinesterase-like [K01049; EC 3.1.1.7]
- LOC120383413 (120383413): acetylcholinesterase-like [K01049; EC 3.1.1.7]
- LOC120383466 (120383466): LOW QUALITY PROTEIN: acetylcholinesterase-like [K01049; EC 3.1.1.7]
- LOC120383467 (120383467): acetylcholinesterase-like [K01049; EC 3.1.1.7]
- LOC120383468 (120383468): cholinesterase-like [K01049; EC 3.1.1.7]
- LOC120383521 (120383521): acetylcholinesterase-like [K01049; EC 3.1.1.7]
- LOC120383605 (120383605): acetylcholinesterase-like [K01049; EC 3.1.1.7]
- LOC120383695 (120383695): acetylcholinesterase-like [K01049; EC 3.1.1.7]
- LOC120383705 (120383705): acetylcholinesterase-like [K01049; EC 3.1.1.7]
- LOC120383856 (120383856): acetylcholinesterase-like isoform X1 [K01049; EC 3.1.1.7]
- LOC120383857 (120383857): acetylcholinesterase-like [K01049; EC 3.1.1.7]
- LOC120383858 (120383858): acetylcholinesterase-like [K01049; EC 3.1.1.7]
- LOC120384053 (120384053): acetylcholinesterase-like [K01049; EC 3.1.1.7]
- PRKCA (120383347): protein kinase C alpha type isoform X1 [K02677; EC 2.7.11.13]
- CHRM1 (120368987): muscarinic acetylcholine receptor M1 [K04129]
- CHRM2 (120370417): muscarinic acetylcholine receptor M2 [K04130]
- CHRM3 (120399956): muscarinic acetylcholine receptor M3 [K04131]
- CHRM4 (120402927): muscarinic acetylcholine receptor M4 [K04132]
- CHRM5 (120404712): muscarinic acetylcholine receptor M5 [K04133]
- ADRA1A (120396671): adrenergic receptor alpha-1A [K04135]
- ADRA1B (120370611): adrenergic receptor alpha-1B [K04136]
- ADRA1D (120406544): adrenergic receptor alpha-1D [K04137]
- ADRA2A (120369309): adrenergic receptor alpha-2A [K04138]
- ADRA2B (120399607): adrenergic receptor alpha-2B [K04139]
- ADRA2C (120405673): adrenergic receptor alpha-2C [K04140]
- ADRB1 (120408953): adrenergic receptor beta-1 [K04141]
- ADRB2 (120370312): adrenergic receptor beta-2 [K04142]
- DRD1 (120370566): dopamine receptor D1 [K04144]
- DRD2 (120375857): dopamine receptor D2 [K04145]
- DRD3 (120373112): dopamine receptor D3 [K04146]
- DRD4 (120403000): dopamine receptor D4 [K04147]
- HRH1 (120369184): histamine receptor H1 [K04149]
- HRH2 (120371145): histamine receptor H2 [K04150]
- 120405921: histamine receptor H2 [K04150]
- HRH3 (120381051): histamine receptor H3 [K04151]
- LOC120384231 (120384231): histamine receptor H3 [K04151]
- HRH4 (120398368): histamine receptor H3 [K04151]
- HTR1B (120400079): 5-hydroxytryptamine receptor 1 [K04153]
- HTR1E (120401448): 5-hydroxytryptamine receptor 1 [K04153]
- HTR1F (120406435): 5-hydroxytryptamine receptor 1 [K04153]
- HTR1A (120407458): 5-hydroxytryptamine receptor 1 [K04153]
- HTR2B (120371916): 5-hydroxytryptamine receptor 2 [K04157]
- HTR2C (120372000): 5-hydroxytryptamine receptor 2 [K04157]
- HTR2A (120397725): 5-hydroxytryptamine receptor 2 [K04157]
- HTR4 (120371152): 5-hydroxytryptamine receptor 4 [K04160]
- LOC120374313 (120374313): 5-hydroxytryptamine receptor 5 [K04161]
- HTR5A (120398298): 5-hydroxytryptamine receptor 5 [K04161]
- HTR6 (120388048): 5-hydroxytryptamine receptor 6 [K04162]
- HTR7 (120369465): 5-hydroxytryptamine receptor 7 [K04163]
- 120406432: 5-hydroxytryptamine receptor 7 [K04163]
- MC3R (120379844): melanocortin 3 receptor [K04201]
- MC4R (120398295): melanocortin 4 receptor [K04202]
- OPRD1 (120389171): delta-type opioid receptor [K04213]
- OPRK1 (120397986): kappa-type opioid receptor [K04214]
- OPRM1 (120401968): mu-type opioid receptor [K04215]
- OPRL1 (120381026): nociceptin receptor [K04216]
- TACR1 (120397399): tachykinin receptor 1 [K04222]
- TACR2 (120368891): tachykinin receptor 2 [K04223]
- TACR3 (120405657): tachykinin receptor 3 [K04224]
- ADORA1 (120404537): adenosine receptor A1 [K04265]
- ADORA2A (120386483): adenosine receptor A2a [K04266]
- LOC120390116 (120390116): adenosine receptor A2a [K04266]
- ADORA2B (120387233): adenosine receptor A2b [K04267]
- ADORA3 (120402950): adenosine receptor A3 [K04268]
- P2RY2 (120403248): P2Y purinoceptor 2 [K04269]
- P2RY4 (120371560): P2Y purinoceptor 4 [K04271]
- P2RY6 (120371038): P2Y purinoceptor 6 [K04272]
- P2RY12 (120371513): P2Y purinoceptor 12 [K04298]
- P2RY14 (120371514): P2Y purinoceptor 14 [K04299]
- PRKACB (120369997): cAMP-dependent protein kinase catalytic subunit beta isoform X1 [K04345; EC 2.7.11.11]
- LOC120391063 (120391063): cAMP-dependent protein kinase catalytic subunit alpha-like [K04345; EC 2.7.11.11]
- LOC120391064 (120391064): cAMP-dependent protein kinase catalytic subunit alpha [K04345; EC 2.7.11.11]
- LOC120391216 (120391216): cAMP-dependent protein kinase catalytic subunit alpha-like [K04345; EC 2.7.11.11]
- LOC120404799 (120404799): cAMP-dependent protein kinase catalytic subunit alpha-like [K04345; EC 2.7.11.11]
- GNAO1 (120384346): guanine nucleotide-binding protein G(o) subunit alpha isoform X1 [K04534]
- GNB1 (120387864): guanine nucleotide-binding protein G(I)/G(S)/G(T) subunit beta-1 isoform X1 [K04536]
- GNB2 (120381775): guanine nucleotide-binding protein G(I)/G(S)/G(T) subunit beta-2 isoform X1 [K04537]
- GNB4 (120371722): guanine nucleotide-binding protein subunit beta-4 [K04538]
- GNB5 (120373844): guanine nucleotide-binding protein subunit beta-5 isoform X1 [K04539]
- GNG3 (120369356): guanine nucleotide-binding protein G(I)/G(S)/G(O) subunit gamma-3 [K04540]
- GNG4 (120402126): guanine nucleotide-binding protein G(I)/G(S)/G(O) subunit gamma-4 [K04541]
- LOC120370103 (120370103): guanine nucleotide-binding protein G(I)/G(S)/G(O) subunit gamma-5-like [K04542]
- GNG5 (120371138): guanine nucleotide-binding protein G(I)/G(S)/G(O) subunit gamma-5 [K04542]
- GNG7 (120391653): guanine nucleotide-binding protein G(I)/G(S)/G(O) subunit gamma-7 [K04543]
- GNG8 (120388718): guanine nucleotide-binding protein G(I)/G(S)/G(O) subunit gamma-8 isoform X1 [K04544]
- GNG10 (120407531): guanine nucleotide-binding protein G(I)/G(S)/G(O) subunit gamma-10 [K04545]
- 120397047: guanine nucleotide-binding protein G(I)/G(S)/G(O) subunit gamma-11 [K04546]
- GNG13 (120373893): guanine nucleotide-binding protein G(I)/G(S)/G(O) subunit gamma-13 [K04547]
- GNGT2 (120392169): guanine nucleotide-binding protein G(I)/G(S)/G(O) subunit gamma-T2 [K04549]
- GRM1 (120402034): metabotropic glutamate receptor 1 [K04603]
- GRM5 (120383806): metabotropic glutamate receptor 5 [K04604]
- GRM2 (120369254): metabotropic glutamate receptor 2 [K04605]
- GRM3 (120395740): metabotropic glutamate receptor 3 [K04606]
- GRM4 (120404254): metabotropic glutamate receptor 4 [K04607]
- LOC120388520 (120388520): metabotropic glutamate receptor 6-like [K04608]
- GRM7 (120368831): metabotropic glutamate receptor 7 isoform X1 [K04609]
- GRM8 (120390719): metabotropic glutamate receptor 8 [K04610]
- GABBR1 (120382988): gamma-aminobutyric acid type B receptor [K04615]
- GABBR2 (120399193): gamma-aminobutyric acid type B receptor [K04615]
- 120393873: guanine nucleotide-binding protein G(i) subunit alpha-1 [K04630]
- GNAI3 (120404345): guanine nucleotide-binding protein G(i) subunit alpha-3 [K04630]
- GNAI2 (120409233): guanine nucleotide-binding protein G(i) subunit alpha-2 [K04630]
- GNAS (120380328): guanine nucleotide-binding protein G(s) subunit alpha isoform X1 [K04632]
- GNAL (120398919): guanine nucleotide-binding protein G(olf) subunit alpha [K04633]
- 120408086: guanine nucleotide-binding protein G(q) subunit alpha [K04634]
- GNA11 (120391557): guanine nucleotide-binding protein subunit alpha-11 isoform X1 [K04635]
- CHRNA3 (120373525): nicotinic acetylcholine receptor alpha-3 [K04805]
- CHRNA4 (120381262): nicotinic acetylcholine receptor alpha-4 [K04806]
- CHRNA6 (120408109): nicotinic acetylcholine receptor alpha-6 [K04808]
- LOC120373565 (120373565): nicotinic acetylcholine receptor alpha-7 [K04809]
- LOC120407331 (120407331): nicotinic acetylcholine receptor alpha-7 [K04809]
- CHRNB2 (120389972): nicotinic acetylcholine receptor beta-2 [K04813]
- CHRNB4 (120374103): nicotinic acetylcholine receptor beta-4 [K04815]
- HTR3A (120375899): 5-hydroxytryptamine receptor 3 [K04819]
- HTR3B (120375900): 5-hydroxytryptamine receptor 3 [K04819]
- LOC120383435 (120383435): 5-hydroxytryptamine receptor 3 [K04819]
- LOC120383436 (120383436): 5-hydroxytryptamine receptor 3 [K04819]
- LOC120383437 (120383437): 5-hydroxytryptamine receptor 3 [K04819]
- LOC120384662 (120384662): 5-hydroxytryptamine receptor 3 [K04819]
- SLC6A1 (120368818): sodium- and chloride-dependent GABA transporter 1 [K05034]
- 120409381: sodium- and chloride-dependent GABA transporter 1-like [K05034]
- 120409384: sodium- and chloride-dependent GABA transporter 1-like [K05034]
- 120409388: sodium- and chloride-dependent GABA transporter 1-like [K05034]
- 120409494: sodium- and chloride-dependent GABA transporter 1-like [K05034]
- SLC6A2 (120384506): sodium-dependent noradrenaline transporter isoform X1 [K05035]
- 120386277: sodium-dependent serotonin transporter-like [K05037]
- SLC6A4 (120387252): sodium-dependent serotonin transporter isoform X1 [K05037]
- SLC6A9 (120370777): sodium- and chloride-dependent glycine transporter 1 [K05038]
- SLC6A5 (120403816): sodium- and chloride-dependent glycine transporter 2 isoform X1 [K05038]
- SLC6A11 (120368939): sodium- and chloride-dependent GABA transporter 3 isoform X1 [K05044]
- 120409332: sodium- and chloride-dependent betaine transporter-like [K05045]
- 120409342: sodium- and chloride-dependent GABA transporter 3-like isoform X1 [K05045]
- 120409357: sodium- and chloride-dependent betaine transporter-like isoform X1 [K05045]
- SLC6A13 (120395536): sodium- and chloride-dependent GABA transporter 2 isoform X1 [K05046]
- GABRA6 (120369859): gamma-aminobutyric acid receptor subunit alpha [K05175]
- GABRA1 (120369860): gamma-aminobutyric acid receptor subunit alpha [K05175]
- GABRA3 (120372651): gamma-aminobutyric acid receptor subunit alpha [K05175]
- GABRA5 (120372948): gamma-aminobutyric acid receptor subunit alpha [K05175]
- GABRA4 (120407141): gamma-aminobutyric acid receptor subunit alpha [K05175]
- GABRA2 (120407168): gamma-aminobutyric acid receptor subunit alpha [K05175]
- GABRB2 (120370703): gamma-aminobutyric acid receptor subunit beta [K05181]
- GABRB3 (120372936): gamma-aminobutyric acid receptor subunit beta [K05181]
- GABRB1 (120405523): gamma-aminobutyric acid receptor subunit beta [K05181]
- GABRD (120387861): gamma-aminobutyric acid receptor subunit delta [K05184]
- 120372636: gamma-aminobutyric acid receptor subunit epsilon [K05185]
- GABRG2 (120369857): gamma-aminobutyric acid receptor subunit gamma [K05186]
- GABRG3 (120395348): gamma-aminobutyric acid receptor subunit gamma [K05186]
- GABRG1 (120406749): gamma-aminobutyric acid receptor subunit gamma [K05186]
- 120399976: gamma-aminobutyric acid receptor subunit rho-1 isoform X1 [K05190]
- 120401313: gamma-aminobutyric acid receptor subunit rho-2 isoform X1 [K05190]
- GABRQ (120371287): gamma-aminobutyric acid receptor subunit theta [K05192]
- GLRA1 (120371036): glycine receptor subunit alpha-1 [K05193]
- GLRA3 (120407207): glycine receptor alpha-3 [K05195]
- GLRB (120407048): glycine receptor subunit beta isoform X1 [K05196]
- GRIA1 (120370192): glutamate receptor 1 [K05197]
- GRIA2 (120406068): glutamate receptor 2 [K05198]
- GRIA3 (120371520): glutamate receptor 3 [K05199]
- GRIA4 (120371347): glutamate receptor 4 [K05200]
- GRIK1 (120395923): glutamate receptor, ionotropic kainate 1 [K05201]
- GRIK2 (120400935): glutamate receptor, ionotropic kainate 2 [K05202]
- GRIK3 (120389190): glutamate receptor, ionotropic kainate 3 [K05203]
- GRIK4 (120375848): glutamate receptor, ionotropic kainate 4 [K05204]
- GRIK5 (120390524): glutamate receptor, ionotropic kainate 5 [K05205]
- GRIN1 (120386779): glutamate receptor ionotropic, NMDA 1 [K05208]
- GRIN2A (120373773): glutamate receptor ionotropic, NMDA 2A [K05209]
- GRIN2B (120373826): glutamate receptor ionotropic, NMDA 2B [K05210]
- GRIN2C (120383716): glutamate receptor ionotropic, NMDA 2C [K05211]
- GRIN2D (120388457): glutamate receptor ionotropic, NMDA 2D [K05212]
- GRIN3A (120407368): glutamate receptor ionotropic, NMDA 3A [K05213]
- GRIN3B (120391684): glutamate receptor ionotropic, NMDA 3B [K05214]
- P2RX2 (120386187): P2X purinoceptor 2 [K05216]
- P2RX3 (120404459): P2X purinoceptor 3 [K05217]
- P2RX5 (120387176): P2X purinoceptor 5 [K05219]
- POMC (120401321): pro-opiomelanocortin [K05228]
- AGRP (120384782): agouti-related protein [K05231]
- TAC1 (120398285): protachykinin-1 isoform X1 [K05239]
- TAC3 (120391163): tachykinin-3 [K05240]
- SLC1A1 (120408606): excitatory amino acid transporter 3 [K05612]
- SLC1A2 (120404341): excitatory amino acid transporter 2 isoform X1 [K05613]
- SLC1A3 (120408618): excitatory amino acid transporter 1 [K05614]
- 120391770: excitatory amino acid transporter 1-like isoform X1 [K05617]
- SLC1A7 (120369925): excitatory amino acid transporter 5 isoform X1 [K05618]
- 120391721: excitatory amino acid transporter 5-like [K05618]
- 120398802: dopamine receptor D5 [K05840]
- DRD5 (120405581): dopamine receptor D5 [K05840]
- PLCB4 (120401080): 1-phosphatidylinositol 4,5-bisphosphate phosphodiesterase beta-4 isoform X1 [K05858; EC 3.1.4.11]
- PLCB1 (120401393): 1-phosphatidylinositol 4,5-bisphosphate phosphodiesterase beta-1 isoform X1 [K05858; EC 3.1.4.11]
- PLCB2 (120403585): 1-phosphatidylinositol 4,5-bisphosphate phosphodiesterase beta-2 isoform X1 [K05858; EC 3.1.4.11]
- PLCB3 (120408928): 1-phosphatidylinositol 4,5-bisphosphate phosphodiesterase beta-3 [K05858; EC 3.1.4.11]
- GNB3 (120401794): guanine nucleotide-binding protein G(I)/G(S)/G(T) subunit beta-3 [K07825]
- GNG2 (120404623): guanine nucleotide-binding protein G(I)/G(S)/G(O) subunit gamma-2 [K07826]
- ADCY1 (120398088): adenylate cyclase type 1 [K08041; EC 4.6.1.1]
- ADCY2 (120397653): adenylate cyclase type 2 [K08042; EC 4.6.1.1]
- ADCY3 (120401447): adenylate cyclase type 3 isoform X1 [K08043; EC 4.6.1.1]
- ADCY4 (120380361): adenylate cyclase type 4 isoform X1 [K08044; EC 4.6.1.1]
- ADCY5 (120374831): adenylate cyclase type 5 isoform X1 [K08045; EC 4.6.1.1]
- ADCY6 (120391118): adenylate cyclase type 6 isoform X1 [K08046; EC 4.6.1.1]
- ADCY7 (120384768): adenylate cyclase type 7 [K08047; EC 4.6.1.1]
- ADCY8 (120399258): adenylate cyclase type 8 [K08048; EC 4.6.1.1]
- ADCY9 (120373164): adenylate cyclase type 9 isoform X1 [K08049; EC 4.6.1.1]
- SLC18A1 (120398381): chromaffin granule amine transporter [K08155]
- SLC18A2 (120409273): synaptic vesicular amine transporter isoform X1 [K08155]
- P2RY11 (120390966): P2Y purinoceptor 11 [K08387]
- P2RY13 (120371511): P2Y purinoceptor 13 [K08388]
- SLC17A8 (120374713): vesicular glutamate transporter 3 [K12302]
- SLC17A7 (120388269): vesicular glutamate transporter 1 [K12302]
- SLC17A6 (120405391): vesicular glutamate transporter 2 [K12302]
- SLC17A9 (120380986): solute carrier family 17 member 9 [K12303]
- SLC5A7 (120384446): high affinity choline transporter 1 isoform X1 [K14387]
- 120395214: high-affinity choline transporter 1-like [K14387]
- 120395216: high-affinity choline transporter 1-like isoform X1 [K14387]
- SLC18A3 (120368952): vesicular acetylcholine transporter [K14636]
- SLC32A1 (120380189): vesicular inhibitory amino acid transporter [K15015]
- LOC120401149 (120401149): vesicular inhibitory amino acid transporter-like [K15015]
- PDYN (120380625): proenkephalin-B isoform X1 [K15840]
- PENK (120398244): proenkephalin-A isoform X1 [K18832]
- PRKCB (120372765): protein kinase C beta type isoform X1 [K19662; EC 2.7.11.13]
- PRKCG (120388263): protein kinase C gamma type isoform X1 [K19663; EC 2.7.11.13]
- PNOC (120400107): prepronociceptin [K25696]
- OGFR (120381230): opioid growth factor receptor [K27951]
- OGFRL1 (120401420): opioid growth factor receptor [K27951]
